Regulon: BGIOSGA005319 targets (part 1 of 2)
Species: Oryza sativa Indica Group
Database: PlantRegMap
Method: promoter scan with the factor's binding motif, no further support

Genes with the motif in their promoter (2387):
BGIOSGA009052, BGIOSGA020089, BGIOSGA010862, BGIOSGA010777, BGIOSGA019327, BGIOSGA028008, BGIOSGA022586, BGIOSGA037191, BGIOSGA024431, BGIOSGA017524, BGIOSGA005955, BGIOSGA024927, BGIOSGA013666, BGIOSGA039468, BGIOSGA035799, BGIOSGA037513, BGIOSGA025951, BGIOSGA000610, BGIOSGA039617, BGIOSGA002615, BGIOSGA027240, BGIOSGA027700, BGIOSGA014529, BGIOSGA013496, BGIOSGA020094,
BGIOSGA032304, BGIOSGA009105, BGIOSGA027647, BGIOSGA014189, BGIOSGA033355, BGIOSGA033436, BGIOSGA035404, BGIOSGA031074, BGIOSGA002260, BGIOSGA025102, BGIOSGA037021, BGIOSGA007700, BGIOSGA010112, BGIOSGA036736, BGIOSGA033644, BGIOSGA010817, BGIOSGA031892, BGIOSGA029619, BGIOSGA014699, BGIOSGA000889, BGIOSGA012615, BGIOSGA017223, BGIOSGA010009, BGIOSGA030602, BGIOSGA029169,
BGIOSGA019604, BGIOSGA032377, BGIOSGA013799, BGIOSGA014884, BGIOSGA028125, BGIOSGA011533, BGIOSGA018575, BGIOSGA018005, BGIOSGA023765, BGIOSGA001280, BGIOSGA030085, BGIOSGA021559, BGIOSGA004133, BGIOSGA031969, BGIOSGA002190, BGIOSGA025493, BGIOSGA018159, BGIOSGA031309, BGIOSGA030423, BGIOSGA024381, BGIOSGA018636, BGIOSGA007673, BGIOSGA020706, BGIOSGA037340, BGIOSGA024907,
BGIOSGA012115, BGIOSGA036154, BGIOSGA022813, BGIOSGA025817, BGIOSGA013116, BGIOSGA014725, BGIOSGA011205, BGIOSGA018565, BGIOSGA035736, BGIOSGA026855, BGIOSGA037034, BGIOSGA028858, BGIOSGA013854, BGIOSGA019094, BGIOSGA006367, BGIOSGA008530, BGIOSGA010770, BGIOSGA035305, BGIOSGA022966, BGIOSGA003867, BGIOSGA034104, BGIOSGA021729, BGIOSGA020951, BGIOSGA030893, BGIOSGA003218,
BGIOSGA025993, BGIOSGA030441, BGIOSGA024276, BGIOSGA025961, BGIOSGA027722, BGIOSGA029517, BGIOSGA025342, BGIOSGA021562, BGIOSGA018470, BGIOSGA008158, BGIOSGA004978, BGIOSGA024909, BGIOSGA020994, BGIOSGA018003, BGIOSGA023981, BGIOSGA034702, BGIOSGA006860, BGIOSGA013061, BGIOSGA012381, BGIOSGA035270, BGIOSGA033072, BGIOSGA020017, BGIOSGA020608, BGIOSGA035813, BGIOSGA001058,
BGIOSGA025610, BGIOSGA020785, BGIOSGA021660, BGIOSGA005183, BGIOSGA025320, BGIOSGA035253, BGIOSGA017022, BGIOSGA001612, BGIOSGA032606, BGIOSGA031657, BGIOSGA028267, BGIOSGA020138, BGIOSGA017925, BGIOSGA028035, BGIOSGA007412, BGIOSGA033423, BGIOSGA010749, BGIOSGA006261, BGIOSGA029487, BGIOSGA012464, BGIOSGA001508, BGIOSGA025875, BGIOSGA015860, BGIOSGA000943, BGIOSGA021131,
BGIOSGA000635, BGIOSGA035863, BGIOSGA006386, BGIOSGA005058, BGIOSGA023086, BGIOSGA007623, BGIOSGA022011, BGIOSGA015957, BGIOSGA019416, BGIOSGA015553, BGIOSGA031289, BGIOSGA024353, BGIOSGA010457, BGIOSGA018443, BGIOSGA029393, BGIOSGA026083, BGIOSGA009242, BGIOSGA026055, BGIOSGA012946, BGIOSGA019259, BGIOSGA013411, BGIOSGA034466, BGIOSGA027717, BGIOSGA027920, BGIOSGA024696,
BGIOSGA014613, BGIOSGA001644, BGIOSGA007406, BGIOSGA025242, BGIOSGA025127, BGIOSGA016432, BGIOSGA011693, BGIOSGA010647, BGIOSGA010048, BGIOSGA012399, BGIOSGA027708, BGIOSGA026158, BGIOSGA020250, BGIOSGA020002, BGIOSGA002214, BGIOSGA035988, BGIOSGA020341, BGIOSGA019048, BGIOSGA008725, BGIOSGA000228, BGIOSGA000678, BGIOSGA035284, BGIOSGA020381, BGIOSGA008076, BGIOSGA008028,
BGIOSGA024113, BGIOSGA012020, BGIOSGA018541, BGIOSGA010581, BGIOSGA010254, BGIOSGA013431, BGIOSGA000643, BGIOSGA005544, BGIOSGA010507, BGIOSGA029003, BGIOSGA012652, BGIOSGA000705, BGIOSGA022631, BGIOSGA027632, BGIOSGA035249, BGIOSGA011743, BGIOSGA019868, BGIOSGA033816, BGIOSGA012411, BGIOSGA014377, BGIOSGA006917, BGIOSGA018875, BGIOSGA000561, BGIOSGA037736, BGIOSGA029762,
BGIOSGA033488, BGIOSGA006684, BGIOSGA037770, BGIOSGA022343, BGIOSGA015137, BGIOSGA018692, BGIOSGA010532, BGIOSGA026108, BGIOSGA021040, BGIOSGA012737, BGIOSGA033040, BGIOSGA003417, BGIOSGA000277, BGIOSGA008246, BGIOSGA033134, BGIOSGA024072, BGIOSGA000429, BGIOSGA034993, BGIOSGA029849, BGIOSGA020861, BGIOSGA040517, BGIOSGA010120, BGIOSGA006947, BGIOSGA021663, BGIOSGA023204,
BGIOSGA013142, BGIOSGA034662, BGIOSGA021188, BGIOSGA001297, BGIOSGA018305, BGIOSGA015193, BGIOSGA019333, BGIOSGA037963, BGIOSGA018427, BGIOSGA037903, BGIOSGA025354, BGIOSGA001043, BGIOSGA016319, BGIOSGA014308, BGIOSGA032427, BGIOSGA036955, BGIOSGA025909, BGIOSGA005792, BGIOSGA027107, BGIOSGA035013, BGIOSGA002213, BGIOSGA020290, BGIOSGA002308, BGIOSGA035086, BGIOSGA016694,
BGIOSGA031313, BGIOSGA008416, BGIOSGA022359, BGIOSGA016561, BGIOSGA004019, BGIOSGA006572, BGIOSGA037189, BGIOSGA034191, BGIOSGA022548, BGIOSGA001833, BGIOSGA035356, BGIOSGA000047, BGIOSGA024513, BGIOSGA026347, BGIOSGA003818, BGIOSGA006272, BGIOSGA030700, BGIOSGA000470, BGIOSGA001898, BGIOSGA019058, BGIOSGA021063, BGIOSGA001546, BGIOSGA026464, BGIOSGA020065, BGIOSGA008331,
BGIOSGA025863, BGIOSGA030243, BGIOSGA021276, BGIOSGA024742, BGIOSGA011080, BGIOSGA009277, BGIOSGA001281, BGIOSGA017217, BGIOSGA015979, BGIOSGA030671, BGIOSGA000366, BGIOSGA009701, BGIOSGA020185, BGIOSGA023267, BGIOSGA017365, BGIOSGA025229, BGIOSGA013996, BGIOSGA035859, BGIOSGA019114, BGIOSGA027971, BGIOSGA033741, BGIOSGA017173, BGIOSGA007532, BGIOSGA014885, BGIOSGA010336,
BGIOSGA033323, BGIOSGA027901, BGIOSGA004365, BGIOSGA021138, BGIOSGA037505, BGIOSGA017924, BGIOSGA020501, BGIOSGA031079, BGIOSGA002782, BGIOSGA003479, BGIOSGA020743, BGIOSGA030050, BGIOSGA033847, BGIOSGA019695, BGIOSGA010047, BGIOSGA006404, BGIOSGA030831, BGIOSGA020235, BGIOSGA033941, BGIOSGA014748, BGIOSGA009779, BGIOSGA036550, BGIOSGA020841, BGIOSGA006251, BGIOSGA032465,
BGIOSGA027250, BGIOSGA016507, BGIOSGA033786, BGIOSGA029679, BGIOSGA029392, BGIOSGA012241, BGIOSGA024429, BGIOSGA012145, BGIOSGA016306, BGIOSGA018654, BGIOSGA022263, BGIOSGA036204, BGIOSGA010740, BGIOSGA028421, BGIOSGA035367, BGIOSGA003603, BGIOSGA010033, BGIOSGA021630, BGIOSGA011246, BGIOSGA037335, BGIOSGA004663, BGIOSGA031524, BGIOSGA023636, BGIOSGA031565, BGIOSGA010353,
BGIOSGA026691, BGIOSGA001894, BGIOSGA037597, BGIOSGA018912, BGIOSGA005119, BGIOSGA017850, BGIOSGA014803, BGIOSGA029990, BGIOSGA034668, BGIOSGA004980, BGIOSGA011784, BGIOSGA037289, BGIOSGA034376, BGIOSGA008332, BGIOSGA023855, BGIOSGA023537, BGIOSGA000438, BGIOSGA003688, BGIOSGA019929, BGIOSGA029426, BGIOSGA027906, BGIOSGA030781, BGIOSGA013578, BGIOSGA013018, BGIOSGA034590,
BGIOSGA029048, BGIOSGA002424, BGIOSGA000239, BGIOSGA015354, BGIOSGA029193, BGIOSGA008136, BGIOSGA009930, BGIOSGA036970, BGIOSGA031073, BGIOSGA000144, BGIOSGA030794, BGIOSGA022504, BGIOSGA015415, BGIOSGA013435, BGIOSGA002598, BGIOSGA022818, BGIOSGA028137, BGIOSGA012572, BGIOSGA002321, BGIOSGA025733, BGIOSGA026069, BGIOSGA010081, BGIOSGA008288, BGIOSGA021699, BGIOSGA010149,
BGIOSGA036475, BGIOSGA008720, BGIOSGA000050, BGIOSGA019571, BGIOSGA010800, BGIOSGA027517, BGIOSGA005667, BGIOSGA025805, BGIOSGA029559, BGIOSGA006451, BGIOSGA037616, BGIOSGA033448, BGIOSGA035371, BGIOSGA021647, BGIOSGA023523, BGIOSGA002231, BGIOSGA011008, BGIOSGA016349, BGIOSGA002826, BGIOSGA001394, BGIOSGA006184, BGIOSGA035423, BGIOSGA024558, BGIOSGA019328, BGIOSGA026396,
BGIOSGA029344, BGIOSGA002718, BGIOSGA023124, BGIOSGA018205, BGIOSGA000387, BGIOSGA024412, BGIOSGA036151, BGIOSGA006928, BGIOSGA004269, BGIOSGA012482, BGIOSGA002255, BGIOSGA012600, BGIOSGA010374, BGIOSGA006265, BGIOSGA040511, BGIOSGA032241, BGIOSGA001913, BGIOSGA004880, BGIOSGA035566, BGIOSGA032052, BGIOSGA010914, BGIOSGA019781, BGIOSGA030858, BGIOSGA002292, BGIOSGA018028,
BGIOSGA025669, BGIOSGA012788, BGIOSGA007656, BGIOSGA034318, BGIOSGA002822, BGIOSGA023539, BGIOSGA009712, BGIOSGA022120, BGIOSGA024849, BGIOSGA032776, BGIOSGA008521, BGIOSGA015931, BGIOSGA030182, BGIOSGA022235, BGIOSGA001126, BGIOSGA018850, BGIOSGA033256, BGIOSGA010086, BGIOSGA022660, BGIOSGA026185, BGIOSGA026097, BGIOSGA034285, BGIOSGA024756, BGIOSGA032288, BGIOSGA013006,
BGIOSGA000475, BGIOSGA026224, BGIOSGA034845, BGIOSGA036865, BGIOSGA001916, BGIOSGA032935, BGIOSGA000425, BGIOSGA013183, BGIOSGA010317, BGIOSGA006149, BGIOSGA029377, BGIOSGA037997, BGIOSGA012915, BGIOSGA000333, BGIOSGA014060, BGIOSGA013836, BGIOSGA026008, BGIOSGA036479, BGIOSGA000804, BGIOSGA031956, BGIOSGA001954, BGIOSGA020099, BGIOSGA010078, BGIOSGA034959, BGIOSGA033646,
BGIOSGA015921, BGIOSGA005181, BGIOSGA040640, BGIOSGA022473, BGIOSGA006924, BGIOSGA021787, BGIOSGA028576, BGIOSGA017644, BGIOSGA011960, BGIOSGA035899, BGIOSGA002425, BGIOSGA013700, BGIOSGA027949, BGIOSGA014506, BGIOSGA019754, BGIOSGA024312, BGIOSGA017926, BGIOSGA020406, BGIOSGA027838, BGIOSGA017407, BGIOSGA027328, BGIOSGA029361, BGIOSGA019822, BGIOSGA003152, BGIOSGA033395,
BGIOSGA024993, BGIOSGA011931, BGIOSGA014545, BGIOSGA023449, BGIOSGA022408, BGIOSGA002360, BGIOSGA035658, BGIOSGA028201, BGIOSGA039887, BGIOSGA028440, BGIOSGA024961, BGIOSGA013663, BGIOSGA023687, BGIOSGA026697, BGIOSGA020024, BGIOSGA028889, BGIOSGA035434, BGIOSGA022364, BGIOSGA008542, BGIOSGA012643, BGIOSGA017070, BGIOSGA027743, BGIOSGA029074, BGIOSGA005391, BGIOSGA021971,
BGIOSGA007429, BGIOSGA015198, BGIOSGA022260, BGIOSGA023032, BGIOSGA006920, BGIOSGA025445, BGIOSGA000827, BGIOSGA012356, BGIOSGA009587, BGIOSGA034180, BGIOSGA017236, BGIOSGA000293, BGIOSGA030480, BGIOSGA029659, BGIOSGA007373, BGIOSGA020236, BGIOSGA026524, BGIOSGA025074, BGIOSGA031351, BGIOSGA010516, BGIOSGA025559, BGIOSGA037672, BGIOSGA032945, BGIOSGA017615, BGIOSGA018972,
BGIOSGA013458, BGIOSGA023672, BGIOSGA001272, BGIOSGA004211, BGIOSGA037819, BGIOSGA007347, BGIOSGA033851, BGIOSGA009509, BGIOSGA004752, BGIOSGA010562, BGIOSGA026048, BGIOSGA036581, BGIOSGA037389, BGIOSGA023659, BGIOSGA012155, BGIOSGA011434, BGIOSGA030489, BGIOSGA023931, BGIOSGA011130, BGIOSGA004541, BGIOSGA031262, BGIOSGA016876, BGIOSGA002289, BGIOSGA005343, BGIOSGA018849,
BGIOSGA027402, BGIOSGA005225, BGIOSGA009502, BGIOSGA020931, BGIOSGA009120, BGIOSGA035627, BGIOSGA003334, BGIOSGA027272, BGIOSGA034216, BGIOSGA027572, BGIOSGA001747, BGIOSGA036569, BGIOSGA037029, BGIOSGA027095, BGIOSGA013039, BGIOSGA029931, BGIOSGA001417, BGIOSGA025754, BGIOSGA034246, BGIOSGA022238, BGIOSGA038133, BGIOSGA005340, BGIOSGA025741, BGIOSGA026619, BGIOSGA003384,
BGIOSGA018660, BGIOSGA030107, BGIOSGA007010, BGIOSGA017489, BGIOSGA031606, BGIOSGA030632, BGIOSGA038231, BGIOSGA033431, BGIOSGA004280, BGIOSGA001816, BGIOSGA013526, BGIOSGA038058, BGIOSGA024790, BGIOSGA026653, BGIOSGA019071, BGIOSGA005913, BGIOSGA004520, BGIOSGA018153, BGIOSGA009814, BGIOSGA016978, BGIOSGA000167, BGIOSGA019715, BGIOSGA012855, BGIOSGA003240, BGIOSGA012103,
BGIOSGA005760, BGIOSGA010195, BGIOSGA029766, BGIOSGA033872, BGIOSGA004501, BGIOSGA017301, BGIOSGA021034, BGIOSGA015541, BGIOSGA018221, BGIOSGA020966, BGIOSGA036172, BGIOSGA023966, BGIOSGA004945, BGIOSGA015731, BGIOSGA004392, BGIOSGA018457, BGIOSGA009092, BGIOSGA003183, BGIOSGA011321, BGIOSGA018029, BGIOSGA010854, BGIOSGA022528, BGIOSGA001733, BGIOSGA011599, BGIOSGA025421,
BGIOSGA032987, BGIOSGA020824, BGIOSGA018332, BGIOSGA020207, BGIOSGA026618, BGIOSGA001055, BGIOSGA034354, BGIOSGA012298, BGIOSGA027408, BGIOSGA018952, BGIOSGA001099, BGIOSGA021006, BGIOSGA000192, BGIOSGA003909, BGIOSGA016353, BGIOSGA013477, BGIOSGA035304, BGIOSGA040494, BGIOSGA004544, BGIOSGA013657, BGIOSGA016336, BGIOSGA029398, BGIOSGA007418, BGIOSGA010089, BGIOSGA017779,
BGIOSGA030049, BGIOSGA034690, BGIOSGA004084, BGIOSGA026203, BGIOSGA012337, BGIOSGA024034, BGIOSGA016296, BGIOSGA031166, BGIOSGA040715, BGIOSGA030461, BGIOSGA019078, BGIOSGA005141, BGIOSGA025422, BGIOSGA002167, BGIOSGA033203, BGIOSGA026122, BGIOSGA002177, BGIOSGA007746, BGIOSGA012910, BGIOSGA013967, BGIOSGA027200, BGIOSGA027691, BGIOSGA030631, BGIOSGA002587, BGIOSGA029607,
BGIOSGA037742, BGIOSGA034164, BGIOSGA019066, BGIOSGA012909, BGIOSGA013852, BGIOSGA021571, BGIOSGA007252, BGIOSGA023253, BGIOSGA012448, BGIOSGA030940, BGIOSGA006405, BGIOSGA033860, BGIOSGA032638, BGIOSGA015254, BGIOSGA024668, BGIOSGA006622, BGIOSGA023370, BGIOSGA020372, BGIOSGA030402, BGIOSGA037440, BGIOSGA005054, BGIOSGA024057, BGIOSGA029073, BGIOSGA010685, BGIOSGA008721,
BGIOSGA020738, BGIOSGA037452, BGIOSGA009090, BGIOSGA025284, BGIOSGA037998, BGIOSGA023371, BGIOSGA026036, BGIOSGA021715, BGIOSGA018018, BGIOSGA004408, BGIOSGA016616, BGIOSGA016866, BGIOSGA036140, BGIOSGA031244, BGIOSGA022892, BGIOSGA003981, BGIOSGA019812, BGIOSGA012890, BGIOSGA032594, BGIOSGA018102, BGIOSGA028949, BGIOSGA026147, BGIOSGA019271, BGIOSGA014341, BGIOSGA011312,
BGIOSGA040334, BGIOSGA014588, BGIOSGA004081, BGIOSGA017355, BGIOSGA033285, BGIOSGA023300, BGIOSGA021654, BGIOSGA035581, BGIOSGA026859, BGIOSGA000187, BGIOSGA001642, BGIOSGA013884, BGIOSGA036587, BGIOSGA016129, BGIOSGA001810, BGIOSGA029589, BGIOSGA021846, BGIOSGA036906, BGIOSGA023272, BGIOSGA031354, BGIOSGA037849, BGIOSGA000018, BGIOSGA032096, BGIOSGA019033, BGIOSGA011710,
BGIOSGA032131, BGIOSGA001931, BGIOSGA022433, BGIOSGA012755, BGIOSGA028550, BGIOSGA027702, BGIOSGA019998, BGIOSGA019646, BGIOSGA028802, BGIOSGA022026, BGIOSGA031409, BGIOSGA005384, BGIOSGA028431, BGIOSGA021029, BGIOSGA035809, BGIOSGA024173, BGIOSGA000961, BGIOSGA020784, BGIOSGA020633, BGIOSGA007492, BGIOSGA020020, BGIOSGA012165, BGIOSGA036246, BGIOSGA033188, BGIOSGA019898,
BGIOSGA037188, BGIOSGA011335, BGIOSGA014485, BGIOSGA035846, BGIOSGA022808, BGIOSGA028776, BGIOSGA006708, BGIOSGA032670, BGIOSGA030731, BGIOSGA014754, BGIOSGA022658, BGIOSGA007093, BGIOSGA015628, BGIOSGA026541, BGIOSGA010514, BGIOSGA014439, BGIOSGA034272, BGIOSGA022709, BGIOSGA018929, BGIOSGA013418, BGIOSGA005280, BGIOSGA028236, BGIOSGA008707, BGIOSGA025663, BGIOSGA030554,
BGIOSGA009572, BGIOSGA020414, BGIOSGA028352, BGIOSGA027468, BGIOSGA020413, BGIOSGA019436, BGIOSGA028826, BGIOSGA000845, BGIOSGA014900, BGIOSGA013820, BGIOSGA031060, BGIOSGA017589, BGIOSGA037737, BGIOSGA004384, BGIOSGA004243, BGIOSGA000276, BGIOSGA022542, BGIOSGA034693, BGIOSGA019785, BGIOSGA002672, BGIOSGA029077, BGIOSGA028483, BGIOSGA016454, BGIOSGA021488, BGIOSGA014701,
BGIOSGA003476, BGIOSGA027619, BGIOSGA018789, BGIOSGA011192, BGIOSGA006214, BGIOSGA011303, BGIOSGA021545, BGIOSGA025839, BGIOSGA010220, BGIOSGA032858, BGIOSGA025382, BGIOSGA037785, BGIOSGA002508, BGIOSGA006039, BGIOSGA030853, BGIOSGA040634, BGIOSGA033161, BGIOSGA030956, BGIOSGA017337, BGIOSGA005518, BGIOSGA001511, BGIOSGA027248, BGIOSGA028423, BGIOSGA021889, BGIOSGA002193,
BGIOSGA004642, BGIOSGA010305, BGIOSGA025352, BGIOSGA019350, BGIOSGA011947, BGIOSGA040514, BGIOSGA034119, BGIOSGA017747, BGIOSGA019370, BGIOSGA009064, BGIOSGA013593, BGIOSGA001595, BGIOSGA033032, BGIOSGA026913, BGIOSGA005115, BGIOSGA028653, BGIOSGA020147, BGIOSGA037416, BGIOSGA026139, BGIOSGA029436, BGIOSGA009241, BGIOSGA032635, BGIOSGA022538, BGIOSGA035700, BGIOSGA029381,
BGIOSGA023646, BGIOSGA020761, BGIOSGA028797, BGIOSGA006239, BGIOSGA020500, BGIOSGA032507, BGIOSGA012990, BGIOSGA026732, BGIOSGA017993, BGIOSGA025624, BGIOSGA030621, BGIOSGA013282, BGIOSGA010951, BGIOSGA017131, BGIOSGA002191, BGIOSGA035419, BGIOSGA037284, BGIOSGA021144, BGIOSGA031677, BGIOSGA009638, BGIOSGA027513, BGIOSGA027668, BGIOSGA013460, BGIOSGA006328, BGIOSGA033402,
BGIOSGA010110, BGIOSGA005027, BGIOSGA038499, BGIOSGA032800, BGIOSGA003889, BGIOSGA019989, BGIOSGA020385, BGIOSGA030202, BGIOSGA017473, BGIOSGA003766, BGIOSGA009462, BGIOSGA022157, BGIOSGA020278, BGIOSGA028505, BGIOSGA032018, BGIOSGA016528, BGIOSGA002172, BGIOSGA001966, BGIOSGA028577, BGIOSGA011094, BGIOSGA013181, BGIOSGA036094, BGIOSGA017080, BGIOSGA014667, BGIOSGA036114,
BGIOSGA014165, BGIOSGA015467, BGIOSGA006687, BGIOSGA019038, BGIOSGA006419, BGIOSGA006126, BGIOSGA030212, BGIOSGA028130, BGIOSGA022827, BGIOSGA011467, BGIOSGA028951, BGIOSGA024845, BGIOSGA032629, BGIOSGA029089, BGIOSGA002452, BGIOSGA010273, BGIOSGA008550, BGIOSGA013878, BGIOSGA029014, BGIOSGA023893, BGIOSGA024583, BGIOSGA033486, BGIOSGA012260, BGIOSGA037112, BGIOSGA021988,
BGIOSGA024832, BGIOSGA018270, BGIOSGA022261, BGIOSGA010108, BGIOSGA016975, BGIOSGA000420, BGIOSGA001359, BGIOSGA011969, BGIOSGA007480, BGIOSGA030874, BGIOSGA003241, BGIOSGA012781, BGIOSGA009899, BGIOSGA023968, BGIOSGA027396, BGIOSGA021348, BGIOSGA005572, BGIOSGA035407, BGIOSGA033443, BGIOSGA018495, BGIOSGA003742, BGIOSGA017750, BGIOSGA028373, BGIOSGA008674, BGIOSGA034043,
BGIOSGA031013, BGIOSGA025039, BGIOSGA032303, BGIOSGA027529, BGIOSGA025439, BGIOSGA011537, BGIOSGA024855, BGIOSGA033102, BGIOSGA019189, BGIOSGA010512, BGIOSGA020863, BGIOSGA012513, BGIOSGA011311, BGIOSGA021958, BGIOSGA033391, BGIOSGA032121, BGIOSGA010789, BGIOSGA023438, BGIOSGA001935, BGIOSGA040561, BGIOSGA035970, BGIOSGA013523, BGIOSGA033487, BGIOSGA024044, BGIOSGA019049,
BGIOSGA035959, BGIOSGA033573, BGIOSGA020428, BGIOSGA035084, BGIOSGA024981, BGIOSGA027770, BGIOSGA028348, BGIOSGA020477, BGIOSGA011501, BGIOSGA010714, BGIOSGA005062, BGIOSGA013241, BGIOSGA000884, BGIOSGA035989, BGIOSGA029028, BGIOSGA037671, BGIOSGA023845, BGIOSGA028273, BGIOSGA022399, BGIOSGA033609, BGIOSGA033425, BGIOSGA018860, BGIOSGA005631, BGIOSGA000328, BGIOSGA018049,
BGIOSGA032257, BGIOSGA017361, BGIOSGA012844, BGIOSGA009855, BGIOSGA000246, BGIOSGA037113, BGIOSGA008225, BGIOSGA010194, BGIOSGA027740, BGIOSGA030419, BGIOSGA026441, BGIOSGA012011, BGIOSGA013363, BGIOSGA033152, BGIOSGA015710, BGIOSGA034086, BGIOSGA003629, BGIOSGA038405, BGIOSGA021975, BGIOSGA024929, BGIOSGA025474, BGIOSGA028916, BGIOSGA030837, BGIOSGA018207, BGIOSGA002347,
BGIOSGA003167, BGIOSGA001371, BGIOSGA008395, BGIOSGA015134, BGIOSGA016339, BGIOSGA001653, BGIOSGA009842, BGIOSGA035362, BGIOSGA007620, BGIOSGA029406, BGIOSGA012863, BGIOSGA025590, BGIOSGA024710, BGIOSGA007497, BGIOSGA006848, BGIOSGA031766, BGIOSGA011519, BGIOSGA013530, BGIOSGA016631, BGIOSGA001559, BGIOSGA016609, BGIOSGA013009, BGIOSGA036054, BGIOSGA006997, BGIOSGA003615,
BGIOSGA033987, BGIOSGA030468, BGIOSGA034204, BGIOSGA036423, BGIOSGA008199, BGIOSGA035427, BGIOSGA034782, BGIOSGA009302, BGIOSGA037430, BGIOSGA015132, BGIOSGA026627, BGIOSGA008601, BGIOSGA035335, BGIOSGA034917, BGIOSGA004440, BGIOSGA030634, BGIOSGA011751, BGIOSGA025941, BGIOSGA040587, BGIOSGA040560, BGIOSGA021762, BGIOSGA004139, BGIOSGA027978, BGIOSGA002358, BGIOSGA014298,
BGIOSGA014849, BGIOSGA015240, BGIOSGA020779, BGIOSGA018869, BGIOSGA017069, BGIOSGA035835, BGIOSGA015211, BGIOSGA018059, BGIOSGA035196, BGIOSGA037516, BGIOSGA018931, BGIOSGA008318, BGIOSGA003415, BGIOSGA005705, BGIOSGA007516, BGIOSGA008451, BGIOSGA029796, BGIOSGA035611, BGIOSGA017714, BGIOSGA030790, BGIOSGA033630, BGIOSGA008440, BGIOSGA015183, BGIOSGA008308, BGIOSGA031087
